Organism: Colwellia psychrerythraea. Proteins placed by automatic annotation (unreviewed entries).

Member: glycine hydroxymethyltransferase (EC 2.1.2.1). Genes: glyA (ND2E_4257, A0A099KBV2), glyA (ND2E_0241, A0A099KH29), glyA (ND2E_2693, A0A099KTP3)
  (6R)-5,10-methylene-5,6,7,8-tetrahydrofolate + glycine + H2O = (6S)-5,6,7,8-tetrahydrofolate + L-serine [RHEA:15481]
Member: methylenetetrahydrofolate dehydrogenase (NADP(+)) (EC 1.5.1.5); methenyltetrahydrofolate cyclohydrolase (EC 3.5.4.9). Genes: folD (ND2E_2642, A0A099KRQ4)
  (6R)-5,10-methylene-5,6,7,8-tetrahydrofolate + NADP(+) = (6R)-5,10-methenyltetrahydrofolate + NADPH [RHEA:22812]
  (6R)-5,10-methenyltetrahydrofolate + H2O = (6R)-10-formyltetrahydrofolate + H(+) [RHEA:23700]
Member: methenyltetrahydrofolate cyclohydrolase (EC 3.5.4.9); methylenetetrahydrofolate dehydrogenase (NADP(+)) (EC 1.5.1.5). Genes: folD (ND2E_0929, A0A099K9M4)
  (6R)-5,10-methenyltetrahydrofolate + H2O = (6R)-10-formyltetrahydrofolate + H(+) [RHEA:23700]
  (6R)-5,10-methylene-5,6,7,8-tetrahydrofolate + NADP(+) = (6R)-5,10-methenyltetrahydrofolate + NADPH [RHEA:22812]

Pathway: tetrahydrofolate interconversion (one-carbon metabolism) in Colwellia psychrerythraea.
